D-alanine biosynthesis in Adlercreutzia equolifaciens subsp. celatus DSM 18785

Class: Amino-acid biosynthesis. Proteins placed by automatic annotation (unreviewed entries).

Sub-pathway: D-alanine from L-alanine
Step 1 of 1: alanine racemase (EC 5.1.1.1). Genes: alr (DMP10_07980, A0A3N0ARB3)
  L-alanine = D-alanine [RHEA:20249]
